Carbohydrate metabolism > oxidative pentose phosphate pathway > oxidative phase > 6-phosphogluconate dehydrogenase
Cardamine hirsuta, MapMan bin assignment (PLAZA 5.0)

Identifier: 3.9.1.3
Parent bin: Carbohydrate metabolism > oxidative pentose phosphate pathway > oxidative phase

Genes assigned to this bin (3):
- CARHR046750
- CARHR076340
- CARHR212890
